A KEGG organism pathway
Organism: Geobacillus stearothermophilus (Prokaryotes > Bacteria > Bacilli > Geobacillus)
Projected from a reference pathway through KEGG orthologs, so not all of it need apply to this organism.

Reactions
* Benzoyl phosphate => Benzoate. Benzoyl phosphate + H2O <=> Benzoate + Orthophosphate (R01421, EC 3.6.1.7). Catalysed by acylphosphatase: GT50_11845.
* Benzamide => Benzoate. Benzamide + H2O <=> Benzoate + Ammonia (R05590, EC 3.5.1.4). Catalysed by amidase: GT50_15810.

The pathway described above: Aminobenzoate degradation - Geobacillus stearothermophilus
KEGG pathway gse00627
Class: Metabolism > Xenobiotics biodegradation and metabolism
